Organism: Pisum sativum
Source: MapMan bin assignment (PLAZA 5.0)

Genes assigned to this bin (2):
- Psat7g031120
- Psat6g017680

MapMan bin: Protein biosynthesis > ribosome biogenesis > small ribosomal subunit (SSU) > SSU processome > pre-40S ribosomal subunit nuclear assembly > UtpA module > assembly factor (UTP4/PCN)
Identifier: 17.1.3.2.1.2.1
Parent bin: Protein biosynthesis > ribosome biogenesis > small ribosomal subunit (SSU) > SSU processome > pre-40S ribosomal subunit nuclear assembly > UtpA module
